IAA biosynthesis VI (via indole-3-acetamide)

Organism: Zea mays ver5
Source: Plant Reactome R-ZMY-1119388; GO: obsolete indoleacetic acid biosynthetic process via tryptophan (GO:0009848)

Inferred computationally, by protein orthology, from the curated rice pathway; names of forms and residue numbers follow that pathway's proteins.

Part of: Hormone signaling, transport, and metabolism

Steps:

Step 1: indole acetamide hydrolase/amidase
Equation: indole-3-acetamide + H2O → IAA + NH3
Location: cytosol
Catalyst: Zm00001eb109510, amidase activity (EC 3.5.1.4)
Where:
  IAA = indole-3-acetic acid

Members (1): Zm00001eb109510